Organism: Aliivibrio wodanis. Proteins placed by automatic annotation (unreviewed entries).

Sub-pathway: indole and pyruvate from L-tryptophan
Step 1 of 1: tryptophanase (EC 4.1.99.1). Genes: tnaA (AWOD_I_1599, A0A090ILK7)
  L-tryptophan + H2O = indole + pyruvate + NH4(+) [RHEA:19553]

Pathway: L-tryptophan degradation via pyruvate pathway (amino-acid degradation) in Aliivibrio wodanis.
